Solute transport > carrier-mediated transport > MFS superfamily > nitrate transporter (NRT2)
Schrenkiella parvula, MapMan bin assignment (PLAZA 5.0)

Identifier: 24.2.2.10
Parent bin: Solute transport > carrier-mediated transport > MFS superfamily

Genes assigned to this bin (7):
- Sp1g11510
- Sp5g16190
- Sp5g16200
- Sp6g22350
- Sp6g22360
- Sp6g29460
- SpUn1576_0010
